2015348.3 (emmamglass/ProbioticsAndWomensHealth): Inositol phosphate metabolism
Organism: Burkholderia aenigmatica
11 reactions and 16 genes.
The model file names no subsystems; reactions are grouped by the subsystem or pathway that their identifiers have in BiGG, VMH, KEGG or MetaCyc, so a group may be only a fragment of its pathway.
Identifiers like roo:G5S37_24595 are KEGG genes, often of other species, which seem to stand in for this genome's matching genes.

- (+)-chiro-inositol + NAD <=> (2R,3R,4S,5S,6R)-2,3,4,5,6-pentahydroxycyclohexanone + NADH + H+ in the cytosol. D-Chiro-Inositol:Nad+ Oxidoreductase (EC 1.1.1.18, 1.1.1.369), encoded by roo:G5S37_24595 or pchi:PC41400_10920 or bur:Bcep18194_A4572 or bur:Bcep18194_A6014.
- (2R,3R,4S,5S,6R)-2,3,4,5,6-pentahydroxycyclohexanone <=> 2-Inosose in the cytosol. 2,4,6/3,5-pentahydroxycyclohexanone 2-isomerase (EC 5.3.99.-, 5.3.99.11), encoded by bpyr:ABD05_03455.
- 2-Inosose => DKDI + H2O in the cytosol. 2,4,6/3,5-Pentahydroxycyclohexanone hydro-lyase (EC 4.2.1.44), encoded by bcon:NL30_08595 or bur:Bcep18194_A4573.
- scyllo-Inositol + NADP <=> NADPH + H+ + 2-Inosose in the cytosol. scyllo-inositol:NADP+ oxidoreductase (EC 1.1.1.-, 1.1.1.371), encoded by bte:BTH_I2514 or bcn:Bcen_2907.
- 5-Dehydro-2-deoxy-D-gluconate + ATP <=> DKHP + ADP + H+ in the cytosol. ATP:5-dehydro-2-deoxy-D-gluconate 6-phosphotransferase (EC 2.7.1.92), encoded by pos:DT070_06335 or bur:Bcep18194_A4567.
- Inositol 3-phosphate + 5'-O-{[({[(1R,2S,3R,4R,5S,6S)-2,3,4,5,6-pentahydroxycyclohexyl]oxy}phosphinato)oxy]phosphinato}cytidine => (1R,2S,3R,4R,5S,6S)-2,3,4,5,6-pentahydroxycyclohexyl (1S,2R,3S,4S,5R,6R)-2,3,4,6-tetrahydroxy-5-(phosphonatooxy)cyclohexyl phosphate + CMP + H+ in the cytosol. CDP-1L-myo-inositol:1L-myo-inositol 1-phosphate myo-inositolphosphotransferase (EC 2.7.8.34), encoded by tbh:Tbon_07195.
- Inositol 1-phosphate + H2O => Phosphate + L-Inositol in the cytosol. 1D-myo-Inositol 1-phosphate phosphohydrolase (EC 3.1.3.25), encoded by bur:Bcep18194_A5391.
- Inositol 4-phosphate + H2O => Phosphate + L-Inositol in the cytosol. 1D-myo-Inositol 4-phosphate phosphohydrolase (EC 3.1.3.25), encoded by bur:Bcep18194_A5391.
- 5-Deoxy glucuronic acid <=> DKH in the cytosol. 5-Deoxy-Glucuranate Isomerase (EC 5.3.1.-), encoded by bur:Bcep18194_A4564.
- H+ + 5-Deoxy glucuronic acid => H2O + DKDI in the cytosol. 3D-(3,5/4)-Trihydroxycyclohexane-1,2-Dione Acylhydrolase (Decyclizing) (EC 3.7.1.-, 3.7.1.22), encoded by bur:Bcep18194_A4566.
- Phytate + H2O <=> Inositol 1,2,4,5,6-pentakisphosphate + Phosphate in the cytosol. Myo-Inositol-Hexaphosphate 3-Phosphohydrolase (EC 3.1.3.62, 3.1.3.8), encoded by obg:Verru16b_01485.